Aqcoe5G098300 targets
Aquilegia coerulea, PlantRegMap

Method: promoter scan with the factor's binding motif, no further support

Genes with the motif in their promoter (1655):
Aqcoe0011s0001, Aqcoe0014s0002, Aqcoe0016s0003, Aqcoe0016s0007, Aqcoe0017s0005, Aqcoe0017s0008, Aqcoe0017s0012, Aqcoe0017s0013, Aqcoe0041s0004, Aqcoe0041s0005, Aqcoe0086s0005, Aqcoe0088s0003, Aqcoe0112s0001, Aqcoe0115s0001, Aqcoe0158s0001, Aqcoe0216s0001, Aqcoe0370s0001, Aqcoe1062s0001, Aqcoe1861s0001, Aqcoe1986s0001, Aqcoe1G000400, Aqcoe1G001400, Aqcoe1G002000, Aqcoe1G002300, Aqcoe1G002500,
Aqcoe1G002600, Aqcoe1G002900, Aqcoe1G003100, Aqcoe1G006900, Aqcoe1G007600, Aqcoe1G011500, Aqcoe1G011900, Aqcoe1G013100, Aqcoe1G013800, Aqcoe1G024100, Aqcoe1G024400, Aqcoe1G026700, Aqcoe1G028100, Aqcoe1G028500, Aqcoe1G029000, Aqcoe1G032000, Aqcoe1G036200, Aqcoe1G038400, Aqcoe1G041600, Aqcoe1G041700, Aqcoe1G049600, Aqcoe1G050800, Aqcoe1G054800, Aqcoe1G055300, Aqcoe1G058200,
Aqcoe1G058300, Aqcoe1G058800, Aqcoe1G059000, Aqcoe1G059500, Aqcoe1G059600, Aqcoe1G061600, Aqcoe1G062100, Aqcoe1G064100, Aqcoe1G065900, Aqcoe1G070600, Aqcoe1G072600, Aqcoe1G073600, Aqcoe1G074700, Aqcoe1G075600, Aqcoe1G077700, Aqcoe1G077800, Aqcoe1G081000, Aqcoe1G081900, Aqcoe1G085700, Aqcoe1G086700, Aqcoe1G091400, Aqcoe1G094700, Aqcoe1G100600, Aqcoe1G101500, Aqcoe1G103700,
Aqcoe1G108300, Aqcoe1G109000, Aqcoe1G109100, Aqcoe1G111800, Aqcoe1G113900, Aqcoe1G115000, Aqcoe1G115200, Aqcoe1G115800, Aqcoe1G121800, Aqcoe1G128300, Aqcoe1G130000, Aqcoe1G130100, Aqcoe1G138300, Aqcoe1G138400, Aqcoe1G138900, Aqcoe1G141600, Aqcoe1G142300, Aqcoe1G142600, Aqcoe1G145600, Aqcoe1G146200, Aqcoe1G151500, Aqcoe1G155300, Aqcoe1G155700, Aqcoe1G155900, Aqcoe1G156100,
Aqcoe1G156200, Aqcoe1G157200, Aqcoe1G161000, Aqcoe1G166600, Aqcoe1G166700, Aqcoe1G168600, Aqcoe1G170500, Aqcoe1G171100, Aqcoe1G172400, Aqcoe1G173200, Aqcoe1G174200, Aqcoe1G174900, Aqcoe1G176100, Aqcoe1G177200, Aqcoe1G179100, Aqcoe1G179600, Aqcoe1G180300, Aqcoe1G183000, Aqcoe1G184500, Aqcoe1G187300, Aqcoe1G187400, Aqcoe1G189400, Aqcoe1G194200, Aqcoe1G196200, Aqcoe1G196800,
Aqcoe1G198300, Aqcoe1G201000, Aqcoe1G203300, Aqcoe1G203500, Aqcoe1G203600, Aqcoe1G205200, Aqcoe1G205300, Aqcoe1G205400, Aqcoe1G208200, Aqcoe1G210900, Aqcoe1G211400, Aqcoe1G211700, Aqcoe1G213100, Aqcoe1G214900, Aqcoe1G216600, Aqcoe1G218800, Aqcoe1G219900, Aqcoe1G220300, Aqcoe1G222200, Aqcoe1G225500, Aqcoe1G226300, Aqcoe1G232900, Aqcoe1G234200, Aqcoe1G236900, Aqcoe1G238400,
Aqcoe1G238700, Aqcoe1G241100, Aqcoe1G243400, Aqcoe1G245400, Aqcoe1G246700, Aqcoe1G246900, Aqcoe1G254200, Aqcoe1G261400, Aqcoe1G265500, Aqcoe1G266800, Aqcoe1G267000, Aqcoe1G268000, Aqcoe1G272100, Aqcoe1G273600, Aqcoe1G276100, Aqcoe1G282700, Aqcoe1G287700, Aqcoe1G288000, Aqcoe1G289500, Aqcoe1G291500, Aqcoe1G291700, Aqcoe1G292400, Aqcoe1G294300, Aqcoe1G296100, Aqcoe1G297900,
Aqcoe1G298600, Aqcoe1G299600, Aqcoe1G301600, Aqcoe1G305400, Aqcoe1G307400, Aqcoe1G307600, Aqcoe1G308600, Aqcoe1G312900, Aqcoe1G313100, Aqcoe1G319000, Aqcoe1G319100, Aqcoe1G320500, Aqcoe1G321300, Aqcoe1G323500, Aqcoe1G323700, Aqcoe1G329900, Aqcoe1G330100, Aqcoe1G330700, Aqcoe1G331200, Aqcoe1G335600, Aqcoe1G342200, Aqcoe1G342300, Aqcoe1G343300, Aqcoe1G344600, Aqcoe1G345000,
Aqcoe1G345900, Aqcoe1G346900, Aqcoe1G347700, Aqcoe1G350900, Aqcoe1G351300, Aqcoe1G351900, Aqcoe1G352600, Aqcoe1G355000, Aqcoe1G356600, Aqcoe1G357000, Aqcoe1G360600, Aqcoe1G363500, Aqcoe1G363600, Aqcoe1G367600, Aqcoe1G369600, Aqcoe1G372600, Aqcoe1G373900, Aqcoe1G376500, Aqcoe1G377400, Aqcoe1G380200, Aqcoe1G380500, Aqcoe1G380900, Aqcoe1G381400, Aqcoe1G381500, Aqcoe1G382800,
Aqcoe1G382900, Aqcoe1G383900, Aqcoe1G388100, Aqcoe1G388300, Aqcoe1G389300, Aqcoe1G393100, Aqcoe1G394500, Aqcoe1G394600, Aqcoe1G395700, Aqcoe1G401500, Aqcoe1G403800, Aqcoe1G407300, Aqcoe1G409800, Aqcoe1G411300, Aqcoe1G414600, Aqcoe1G416000, Aqcoe1G416100, Aqcoe1G417900, Aqcoe1G420200, Aqcoe1G423500, Aqcoe1G426400, Aqcoe1G428400, Aqcoe1G435100, Aqcoe1G435200, Aqcoe1G436300,
Aqcoe1G440100, Aqcoe1G442400, Aqcoe1G448700, Aqcoe1G452500, Aqcoe1G452800, Aqcoe1G458700, Aqcoe1G464800, Aqcoe1G469500, Aqcoe1G472100, Aqcoe1G472200, Aqcoe1G473600, Aqcoe1G474000, Aqcoe1G474300, Aqcoe1G475500, Aqcoe1G475700, Aqcoe1G477400, Aqcoe1G478900, Aqcoe1G481200, Aqcoe1G481300, Aqcoe1G484900, Aqcoe1G485100, Aqcoe1G487400, Aqcoe1G488500, Aqcoe1G489400, Aqcoe1G489900,
Aqcoe1G492200, Aqcoe1G494900, Aqcoe1G497200, Aqcoe1G497800, Aqcoe1G497900, Aqcoe1G498200, Aqcoe1G498300, Aqcoe1G499100, Aqcoe1G500500, Aqcoe1G502700, Aqcoe1G502800, Aqcoe1G503600, Aqcoe2G000700, Aqcoe2G002300, Aqcoe2G002800, Aqcoe2G003800, Aqcoe2G003900, Aqcoe2G004200, Aqcoe2G005700, Aqcoe2G010200, Aqcoe2G012200, Aqcoe2G013600, Aqcoe2G016200, Aqcoe2G021700, Aqcoe2G026300,
Aqcoe2G033200, Aqcoe2G034000, Aqcoe2G036200, Aqcoe2G042300, Aqcoe2G042800, Aqcoe2G042900, Aqcoe2G047000, Aqcoe2G048900, Aqcoe2G049800, Aqcoe2G051700, Aqcoe2G052200, Aqcoe2G053600, Aqcoe2G053900, Aqcoe2G057400, Aqcoe2G058400, Aqcoe2G058500, Aqcoe2G060900, Aqcoe2G064300, Aqcoe2G066000, Aqcoe2G073400, Aqcoe2G076300, Aqcoe2G077500, Aqcoe2G082700, Aqcoe2G084300, Aqcoe2G093400,
Aqcoe2G097100, Aqcoe2G098800, Aqcoe2G100400, Aqcoe2G102000, Aqcoe2G102100, Aqcoe2G105200, Aqcoe2G105400, Aqcoe2G108000, Aqcoe2G108100, Aqcoe2G108700, Aqcoe2G111300, Aqcoe2G112200, Aqcoe2G113600, Aqcoe2G115500, Aqcoe2G120000, Aqcoe2G123000, Aqcoe2G123200, Aqcoe2G126700, Aqcoe2G129800, Aqcoe2G130700, Aqcoe2G131900, Aqcoe2G133300, Aqcoe2G133500, Aqcoe2G134900, Aqcoe2G135200,
Aqcoe2G135800, Aqcoe2G136000, Aqcoe2G136300, Aqcoe2G136600, Aqcoe2G137300, Aqcoe2G139500, Aqcoe2G142100, Aqcoe2G144600, Aqcoe2G147300, Aqcoe2G151400, Aqcoe2G153800, Aqcoe2G155600, Aqcoe2G156400, Aqcoe2G156500, Aqcoe2G159400, Aqcoe2G160100, Aqcoe2G160700, Aqcoe2G160800, Aqcoe2G162400, Aqcoe2G163500, Aqcoe2G166200, Aqcoe2G166300, Aqcoe2G166500, Aqcoe2G166900, Aqcoe2G167500,
Aqcoe2G170500, Aqcoe2G173300, Aqcoe2G175600, Aqcoe2G176500, Aqcoe2G177300, Aqcoe2G184100, Aqcoe2G184500, Aqcoe2G184700, Aqcoe2G184900, Aqcoe2G185000, Aqcoe2G186100, Aqcoe2G189900, Aqcoe2G192700, Aqcoe2G193000, Aqcoe2G195000, Aqcoe2G195800, Aqcoe2G196100, Aqcoe2G197300, Aqcoe2G198700, Aqcoe2G199000, Aqcoe2G201300, Aqcoe2G201400, Aqcoe2G206600, Aqcoe2G210100, Aqcoe2G210200,
Aqcoe2G211800, Aqcoe2G212800, Aqcoe2G214600, Aqcoe2G217300, Aqcoe2G221600, Aqcoe2G222100, Aqcoe2G222900, Aqcoe2G224400, Aqcoe2G224500, Aqcoe2G225700, Aqcoe2G229400, Aqcoe2G234000, Aqcoe2G236500, Aqcoe2G236900, Aqcoe2G240400, Aqcoe2G240700, Aqcoe2G244700, Aqcoe2G248100, Aqcoe2G250500, Aqcoe2G253300, Aqcoe2G256100, Aqcoe2G256700, Aqcoe2G258600, Aqcoe2G260900, Aqcoe2G267400,
Aqcoe2G268600, Aqcoe2G268900, Aqcoe2G273400, Aqcoe2G274900, Aqcoe2G281000, Aqcoe2G289600, Aqcoe2G290500, Aqcoe2G292300, Aqcoe2G293500, Aqcoe2G296600, Aqcoe2G297400, Aqcoe2G297500, Aqcoe2G298500, Aqcoe2G305300, Aqcoe2G307300, Aqcoe2G308900, Aqcoe2G314800, Aqcoe2G317800, Aqcoe2G320400, Aqcoe2G320900, Aqcoe2G323100, Aqcoe2G323800, Aqcoe2G324000, Aqcoe2G324100, Aqcoe2G329500,
Aqcoe2G329700, Aqcoe2G332100, Aqcoe2G336600, Aqcoe2G337200, Aqcoe2G337800, Aqcoe2G337900, Aqcoe2G339000, Aqcoe2G343000, Aqcoe2G343100, Aqcoe2G343600, Aqcoe2G346900, Aqcoe2G350200, Aqcoe2G351200, Aqcoe2G354000, Aqcoe2G355400, Aqcoe2G355600, Aqcoe2G355900, Aqcoe2G356600, Aqcoe2G358600, Aqcoe2G360300, Aqcoe2G360700, Aqcoe2G361400, Aqcoe2G361800, Aqcoe2G364900, Aqcoe2G365100,
Aqcoe2G367200, Aqcoe2G367300, Aqcoe2G368100, Aqcoe2G369800, Aqcoe2G373200, Aqcoe2G373300, Aqcoe2G377600, Aqcoe2G381000, Aqcoe2G381800, Aqcoe2G386600, Aqcoe2G386700, Aqcoe2G387400, Aqcoe2G388300, Aqcoe2G392700, Aqcoe2G393400, Aqcoe2G393600, Aqcoe2G398000, Aqcoe2G399700, Aqcoe2G401700, Aqcoe2G406300, Aqcoe2G411000, Aqcoe2G411200, Aqcoe2G412900, Aqcoe2G414100, Aqcoe2G414500,
Aqcoe2G415300, Aqcoe2G415400, Aqcoe2G415600, Aqcoe2G418700, Aqcoe2G421600, Aqcoe2G422000, Aqcoe2G428100, Aqcoe2G428700, Aqcoe2G429400, Aqcoe2G431500, Aqcoe2G431600, Aqcoe2G434200, Aqcoe2G434400, Aqcoe2G436500, Aqcoe2G436700, Aqcoe2G437600, Aqcoe2G438100, Aqcoe2G438500, Aqcoe2G438800, Aqcoe3G002700, Aqcoe3G008100, Aqcoe3G008400, Aqcoe3G009000, Aqcoe3G009200, Aqcoe3G009600,
Aqcoe3G010000, Aqcoe3G010100, Aqcoe3G011100, Aqcoe3G012100, Aqcoe3G012700, Aqcoe3G012900, Aqcoe3G013200, Aqcoe3G014000, Aqcoe3G014200, Aqcoe3G017900, Aqcoe3G020100, Aqcoe3G021300, Aqcoe3G021500, Aqcoe3G021600, Aqcoe3G024300, Aqcoe3G026000, Aqcoe3G026600, Aqcoe3G027200, Aqcoe3G027300, Aqcoe3G033200, Aqcoe3G033900, Aqcoe3G035300, Aqcoe3G043200, Aqcoe3G044800, Aqcoe3G045200,
Aqcoe3G049400, Aqcoe3G051200, Aqcoe3G051600, Aqcoe3G054700, Aqcoe3G061300, Aqcoe3G064000, Aqcoe3G064800, Aqcoe3G067900, Aqcoe3G068000, Aqcoe3G068500, Aqcoe3G069500, Aqcoe3G069700, Aqcoe3G073200, Aqcoe3G076400, Aqcoe3G079900, Aqcoe3G081600, Aqcoe3G084200, Aqcoe3G093400, Aqcoe3G098000, Aqcoe3G098300, Aqcoe3G098900, Aqcoe3G099900, Aqcoe3G100900, Aqcoe3G101600, Aqcoe3G102900,
Aqcoe3G104400, Aqcoe3G105400, Aqcoe3G107500, Aqcoe3G107800, Aqcoe3G108000, Aqcoe3G108600, Aqcoe3G108700, Aqcoe3G109400, Aqcoe3G111800, Aqcoe3G118000, Aqcoe3G119300, Aqcoe3G120000, Aqcoe3G120500, Aqcoe3G123900, Aqcoe3G124500, Aqcoe3G128000, Aqcoe3G130600, Aqcoe3G130700, Aqcoe3G132400, Aqcoe3G135200, Aqcoe3G135400, Aqcoe3G136000, Aqcoe3G136600, Aqcoe3G141000, Aqcoe3G143500,
Aqcoe3G143800, Aqcoe3G144800, Aqcoe3G145500, Aqcoe3G148800, Aqcoe3G149300, Aqcoe3G151100, Aqcoe3G151400, Aqcoe3G151900, Aqcoe3G152000, Aqcoe3G157800, Aqcoe3G159900, Aqcoe3G163900, Aqcoe3G165300, Aqcoe3G165900, Aqcoe3G166400, Aqcoe3G170400, Aqcoe3G170500, Aqcoe3G173400, Aqcoe3G173500, Aqcoe3G180800, Aqcoe3G183400, Aqcoe3G188500, Aqcoe3G188900, Aqcoe3G189200, Aqcoe3G190100,
Aqcoe3G190200, Aqcoe3G191500, Aqcoe3G191600, Aqcoe3G194500, Aqcoe3G194700, Aqcoe3G195300, Aqcoe3G197100, Aqcoe3G197600, Aqcoe3G198600, Aqcoe3G200700, Aqcoe3G200800, Aqcoe3G201200, Aqcoe3G201300, Aqcoe3G203700, Aqcoe3G204600, Aqcoe3G206100, Aqcoe3G206300, Aqcoe3G207000, Aqcoe3G207500, Aqcoe3G208800, Aqcoe3G209500, Aqcoe3G209900, Aqcoe3G212000, Aqcoe3G215600, Aqcoe3G218200,
Aqcoe3G222500, Aqcoe3G223500, Aqcoe3G223600, Aqcoe3G225800, Aqcoe3G226000, Aqcoe3G226300, Aqcoe3G227700, Aqcoe3G228900, Aqcoe3G230600, Aqcoe3G231300, Aqcoe3G233300, Aqcoe3G234900, Aqcoe3G235900, Aqcoe3G239800, Aqcoe3G245500, Aqcoe3G252600, Aqcoe3G255600, Aqcoe3G256200, Aqcoe3G258400, Aqcoe3G258800, Aqcoe3G260300, Aqcoe3G261100, Aqcoe3G265100, Aqcoe3G272700, Aqcoe3G273600,
Aqcoe3G277000, Aqcoe3G280200, Aqcoe3G282700, Aqcoe3G288600, Aqcoe3G290600, Aqcoe3G292100, Aqcoe3G292500, Aqcoe3G293000, Aqcoe3G294800, Aqcoe3G295000, Aqcoe3G295500, Aqcoe3G295900, Aqcoe3G296700, Aqcoe3G297000, Aqcoe3G299500, Aqcoe3G299600, Aqcoe3G302800, Aqcoe3G306700, Aqcoe3G306800, Aqcoe3G309000, Aqcoe3G313300, Aqcoe3G313500, Aqcoe3G314200, Aqcoe3G316900, Aqcoe3G318300,
Aqcoe3G322000, Aqcoe3G322100, Aqcoe3G322200, Aqcoe3G326800, Aqcoe3G327900, Aqcoe3G328500, Aqcoe3G330000, Aqcoe3G334100, Aqcoe3G335500, Aqcoe3G337700, Aqcoe3G338100, Aqcoe3G339200, Aqcoe3G339400, Aqcoe3G341800, Aqcoe3G342100, Aqcoe3G349900, Aqcoe3G353100, Aqcoe3G356200, Aqcoe3G359800, Aqcoe3G360400, Aqcoe3G363400, Aqcoe3G363800, Aqcoe3G365100, Aqcoe3G367700, Aqcoe3G368200,
Aqcoe3G372300, Aqcoe3G375300, Aqcoe3G378300, Aqcoe3G382400, Aqcoe3G385900, Aqcoe3G388200, Aqcoe3G393700, Aqcoe3G396700, Aqcoe3G399800, Aqcoe3G400700, Aqcoe3G401400, Aqcoe3G406500, Aqcoe3G406600, Aqcoe3G407100, Aqcoe3G408300, Aqcoe3G417700, Aqcoe3G417800, Aqcoe3G418900, Aqcoe3G419000, Aqcoe3G419700, Aqcoe3G422000, Aqcoe3G422500, Aqcoe3G423400, Aqcoe3G424500, Aqcoe3G428700,
Aqcoe3G429800, Aqcoe3G429900, Aqcoe3G430000, Aqcoe3G431400, Aqcoe3G431500, Aqcoe3G434500, Aqcoe3G437100, Aqcoe3G437500, Aqcoe3G438100, Aqcoe3G439500, Aqcoe3G442200, Aqcoe3G442600, Aqcoe3G442900, Aqcoe3G443700, Aqcoe3G444900, Aqcoe4G000500, Aqcoe4G001100, Aqcoe4G001700, Aqcoe4G002600, Aqcoe4G007500, Aqcoe4G007700, Aqcoe4G007800, Aqcoe4G009800, Aqcoe4G009900, Aqcoe4G013200,
Aqcoe4G019100, Aqcoe4G019300, Aqcoe4G020000, Aqcoe4G021900, Aqcoe4G022600, Aqcoe4G024700, Aqcoe4G024800, Aqcoe4G025300, Aqcoe4G028400, Aqcoe4G030000, Aqcoe4G031700, Aqcoe4G032500, Aqcoe4G033500, Aqcoe4G033700, Aqcoe4G035500, Aqcoe4G038800, Aqcoe4G040100, Aqcoe4G040200, Aqcoe4G043700, Aqcoe4G046000, Aqcoe4G046200, Aqcoe4G054100, Aqcoe4G054500, Aqcoe4G062400, Aqcoe4G067300,
Aqcoe4G067500, Aqcoe4G071000, Aqcoe4G072400, Aqcoe4G072500, Aqcoe4G072600, Aqcoe4G074200, Aqcoe4G075000, Aqcoe4G078600, Aqcoe4G083200, Aqcoe4G083900, Aqcoe4G090000, Aqcoe4G091500, Aqcoe4G091900, Aqcoe4G092000, Aqcoe4G099100, Aqcoe4G099500, Aqcoe4G101000, Aqcoe4G103000, Aqcoe4G107400, Aqcoe4G113200, Aqcoe4G115900, Aqcoe4G116600, Aqcoe4G119000, Aqcoe4G119900, Aqcoe4G123600,
Aqcoe4G125500, Aqcoe4G125600, Aqcoe4G126400, Aqcoe4G128300, Aqcoe4G128500, Aqcoe4G128700, Aqcoe4G130000, Aqcoe4G133600, Aqcoe4G138100, Aqcoe4G139500, Aqcoe4G140600, Aqcoe4G140700, Aqcoe4G142000, Aqcoe4G143400, Aqcoe4G147000, Aqcoe4G150400, Aqcoe4G150700, Aqcoe4G152000, Aqcoe4G152200, Aqcoe4G152900, Aqcoe4G153300, Aqcoe4G154300, Aqcoe4G156200, Aqcoe4G159600, Aqcoe4G161600,
Aqcoe4G162900, Aqcoe4G163000, Aqcoe4G167200, Aqcoe4G167400, Aqcoe4G167500, Aqcoe4G169100, Aqcoe4G170300, Aqcoe4G170800, Aqcoe4G173700, Aqcoe4G175300, Aqcoe4G177700, Aqcoe4G178000, Aqcoe4G181100, Aqcoe4G182200, Aqcoe4G183500, Aqcoe4G183800, Aqcoe4G183900, Aqcoe4G185400, Aqcoe4G187800, Aqcoe4G188100, Aqcoe4G190400, Aqcoe4G191400, Aqcoe4G194200, Aqcoe4G194400, Aqcoe4G197300,
Aqcoe4G197800, Aqcoe4G198800, Aqcoe4G200100, Aqcoe4G204000, Aqcoe4G206100, Aqcoe4G207300, Aqcoe4G207800, Aqcoe4G208100, Aqcoe4G208600, Aqcoe4G216000, Aqcoe4G217000, Aqcoe4G217600, Aqcoe4G218200, Aqcoe4G219000, Aqcoe4G219200, Aqcoe4G229100, Aqcoe4G230200, Aqcoe4G231000, Aqcoe4G231700, Aqcoe4G234600, Aqcoe4G235200, Aqcoe4G235500, Aqcoe4G237800, Aqcoe4G238500, Aqcoe4G238900,
Aqcoe4G239400, Aqcoe4G240800, Aqcoe4G240900, Aqcoe4G245200, Aqcoe4G246100, Aqcoe4G247100, Aqcoe4G256200, Aqcoe4G258000, Aqcoe4G263500, Aqcoe4G263900, Aqcoe4G265600, Aqcoe4G265800, Aqcoe4G266300, Aqcoe4G270000, Aqcoe4G270800, Aqcoe4G271600, Aqcoe4G277800, Aqcoe4G280500, Aqcoe4G284100, Aqcoe4G286100, Aqcoe4G288300, Aqcoe4G289700, Aqcoe4G299800, Aqcoe4G302000, Aqcoe4G305600,
Aqcoe4G305700, Aqcoe4G308100, Aqcoe4G308300, Aqcoe4G308500, Aqcoe4G310500, Aqcoe4G313400, Aqcoe4G313600, Aqcoe4G313900, Aqcoe5G000700, Aqcoe5G000900, Aqcoe5G001500, Aqcoe5G003600, Aqcoe5G004700, Aqcoe5G005000, Aqcoe5G005100, Aqcoe5G006500, Aqcoe5G007700, Aqcoe5G009200, Aqcoe5G009300, Aqcoe5G010500, Aqcoe5G010700, Aqcoe5G011800, Aqcoe5G012200, Aqcoe5G014000, Aqcoe5G015800,
Aqcoe5G023500, Aqcoe5G026300, Aqcoe5G027400, Aqcoe5G028100, Aqcoe5G029900, Aqcoe5G030000, Aqcoe5G036500, Aqcoe5G036800, Aqcoe5G039700, Aqcoe5G040100, Aqcoe5G043900, Aqcoe5G044800, Aqcoe5G046700, Aqcoe5G047900, Aqcoe5G049100, Aqcoe5G049400, Aqcoe5G050600, Aqcoe5G050700, Aqcoe5G051700, Aqcoe5G055700, Aqcoe5G057500, Aqcoe5G057700, Aqcoe5G060100, Aqcoe5G065100, Aqcoe5G069400,
Aqcoe5G073000, Aqcoe5G075800, Aqcoe5G076700, Aqcoe5G079100, Aqcoe5G079500, Aqcoe5G079700, Aqcoe5G080900, Aqcoe5G081200, Aqcoe5G083000, Aqcoe5G085000, Aqcoe5G088500, Aqcoe5G091000, Aqcoe5G092700, Aqcoe5G094000, Aqcoe5G096300, Aqcoe5G097700, Aqcoe5G097800, Aqcoe5G100000, Aqcoe5G102100, Aqcoe5G102200, Aqcoe5G103400, Aqcoe5G103500, Aqcoe5G104000, Aqcoe5G105400, Aqcoe5G105600,
Aqcoe5G105700, Aqcoe5G105900, Aqcoe5G106300, Aqcoe5G107800, Aqcoe5G111400, Aqcoe5G113500, Aqcoe5G117800, Aqcoe5G118000, Aqcoe5G118500, Aqcoe5G120000, Aqcoe5G121700, Aqcoe5G123300, Aqcoe5G126800, Aqcoe5G128500, Aqcoe5G128700, Aqcoe5G130600, Aqcoe5G131900, Aqcoe5G139400, Aqcoe5G143700, Aqcoe5G144400, Aqcoe5G146000, Aqcoe5G146500, Aqcoe5G146700, Aqcoe5G147500, Aqcoe5G149400,
Aqcoe5G157400, Aqcoe5G164000, Aqcoe5G164900, Aqcoe5G165200, Aqcoe5G167300, Aqcoe5G167400, Aqcoe5G171000, Aqcoe5G171600, Aqcoe5G173200, Aqcoe5G175000, Aqcoe5G178000, Aqcoe5G180900, Aqcoe5G182000, Aqcoe5G182400, Aqcoe5G184600, Aqcoe5G184800, Aqcoe5G184900, Aqcoe5G186500, Aqcoe5G188100, Aqcoe5G190400, Aqcoe5G192300, Aqcoe5G193700, Aqcoe5G194600, Aqcoe5G195200, Aqcoe5G195500,
Aqcoe5G197000, Aqcoe5G201500, Aqcoe5G202400, Aqcoe5G202800, Aqcoe5G206000, Aqcoe5G206900, Aqcoe5G207600, Aqcoe5G211800, Aqcoe5G213400, Aqcoe5G214100, Aqcoe5G215400, Aqcoe5G223000, Aqcoe5G223100, Aqcoe5G224700, Aqcoe5G226000, Aqcoe5G226300, Aqcoe5G226900, Aqcoe5G227000, Aqcoe5G227100, Aqcoe5G230400, Aqcoe5G233000, Aqcoe5G233600, Aqcoe5G233900, Aqcoe5G234400, Aqcoe5G234500,
Aqcoe5G237500, Aqcoe5G241200, Aqcoe5G244200, Aqcoe5G244400, Aqcoe5G247800, Aqcoe5G249000, Aqcoe5G252200, Aqcoe5G253000, Aqcoe5G253900, Aqcoe5G257200, Aqcoe5G259900, Aqcoe5G262200, Aqcoe5G265900, Aqcoe5G266000, Aqcoe5G266500, Aqcoe5G269800, Aqcoe5G270900, Aqcoe5G272200, Aqcoe5G275100, Aqcoe5G279600, Aqcoe5G279700, Aqcoe5G279800, Aqcoe5G279900, Aqcoe5G280000, Aqcoe5G281600,
Aqcoe5G282300, Aqcoe5G283300, Aqcoe5G284100, Aqcoe5G284900, Aqcoe5G287500, Aqcoe5G292700, Aqcoe5G292800, Aqcoe5G294000, Aqcoe5G294700, Aqcoe5G295000, Aqcoe5G296900, Aqcoe5G304500, Aqcoe5G305500, Aqcoe5G308300, Aqcoe5G309100, Aqcoe5G310300, Aqcoe5G310800, Aqcoe5G312600, Aqcoe5G313000, Aqcoe5G314900, Aqcoe5G315500, Aqcoe5G318200, Aqcoe5G319400, Aqcoe5G324400, Aqcoe5G325000,
Aqcoe5G329700, Aqcoe5G330300, Aqcoe5G333500, Aqcoe5G333900, Aqcoe5G342500, Aqcoe5G350100, Aqcoe5G350400, Aqcoe5G351800, Aqcoe5G352100, Aqcoe5G353300, Aqcoe5G353700, Aqcoe5G354100, Aqcoe5G356100, Aqcoe5G357500, Aqcoe5G358400, Aqcoe5G359600, Aqcoe5G361000, Aqcoe5G361200, Aqcoe5G363500, Aqcoe5G366200, Aqcoe5G366300, Aqcoe5G366900, Aqcoe5G367500, Aqcoe5G369800, Aqcoe5G369900,
Aqcoe5G375300, Aqcoe5G375500, Aqcoe5G375700, Aqcoe5G380300, Aqcoe5G380900, Aqcoe5G388100, Aqcoe5G393800, Aqcoe5G395400, Aqcoe5G395700, Aqcoe5G397300, Aqcoe5G398700, Aqcoe5G401500, Aqcoe5G401700, Aqcoe5G404200, Aqcoe5G410700, Aqcoe5G411300, Aqcoe5G416200, Aqcoe5G416600, Aqcoe5G418600, Aqcoe5G421500, Aqcoe5G427100, Aqcoe5G427200, Aqcoe5G435500, Aqcoe5G437500, Aqcoe5G437600,
Aqcoe5G442000, Aqcoe5G443600, Aqcoe5G444700, Aqcoe5G445000, Aqcoe5G457200, Aqcoe5G458500, Aqcoe5G459600, Aqcoe5G461700, Aqcoe5G462600, Aqcoe5G464400, Aqcoe5G465100, Aqcoe5G466000, Aqcoe5G469000, Aqcoe5G470700, Aqcoe5G471600, Aqcoe5G472800, Aqcoe5G472900, Aqcoe5G475700, Aqcoe5G475900, Aqcoe5G476400, Aqcoe5G477300, Aqcoe5G477800, Aqcoe5G478500, Aqcoe6G001900, Aqcoe6G002100,
Aqcoe6G003000, Aqcoe6G003600, Aqcoe6G004200, Aqcoe6G004600, Aqcoe6G005300, Aqcoe6G005900, Aqcoe6G006400, Aqcoe6G008300, Aqcoe6G008400, Aqcoe6G008800, Aqcoe6G009400, Aqcoe6G009500, Aqcoe6G014100, Aqcoe6G015300, Aqcoe6G015400, Aqcoe6G015500, Aqcoe6G015600, Aqcoe6G016600, Aqcoe6G016700, Aqcoe6G018000, Aqcoe6G021900, Aqcoe6G023200, Aqcoe6G024300, Aqcoe6G024700, Aqcoe6G026000,
Aqcoe6G027000, Aqcoe6G028000, Aqcoe6G037400, Aqcoe6G045100, Aqcoe6G047600, Aqcoe6G047800, Aqcoe6G050200, Aqcoe6G055800, Aqcoe6G056000, Aqcoe6G056400, Aqcoe6G059600, Aqcoe6G060300, Aqcoe6G061800, Aqcoe6G062900, Aqcoe6G066800, Aqcoe6G068200, Aqcoe6G070200, Aqcoe6G073300, Aqcoe6G074700, Aqcoe6G077300, Aqcoe6G080000, Aqcoe6G086500, Aqcoe6G086600, Aqcoe6G090100, Aqcoe6G090300,
Aqcoe6G094200, Aqcoe6G095500, Aqcoe6G095600, Aqcoe6G095700, Aqcoe6G096700, Aqcoe6G099100, Aqcoe6G099600, Aqcoe6G100700, Aqcoe6G102100, Aqcoe6G106400, Aqcoe6G106500, Aqcoe6G108100, Aqcoe6G108500, Aqcoe6G108700, Aqcoe6G111400, Aqcoe6G111500, Aqcoe6G112000, Aqcoe6G114300, Aqcoe6G115200, Aqcoe6G117000, Aqcoe6G118100, Aqcoe6G120400, Aqcoe6G121100, Aqcoe6G121300, Aqcoe6G122300,
Aqcoe6G122400, Aqcoe6G124600, Aqcoe6G128300, Aqcoe6G129300, Aqcoe6G129400, Aqcoe6G133200, Aqcoe6G135300, Aqcoe6G135800, Aqcoe6G136200, Aqcoe6G136600, Aqcoe6G137000, Aqcoe6G142700, Aqcoe6G155800, Aqcoe6G161000, Aqcoe6G165000, Aqcoe6G168100, Aqcoe6G168500, Aqcoe6G168600, Aqcoe6G171600, Aqcoe6G171700, Aqcoe6G173300, Aqcoe6G173600, Aqcoe6G176800, Aqcoe6G177200, Aqcoe6G182400,
Aqcoe6G183300, Aqcoe6G183400, Aqcoe6G183600, Aqcoe6G183800, Aqcoe6G184600, Aqcoe6G189500, Aqcoe6G190100, Aqcoe6G192400, Aqcoe6G194300, Aqcoe6G194400, Aqcoe6G199800, Aqcoe6G207700, Aqcoe6G208000, Aqcoe6G208700, Aqcoe6G209500, Aqcoe6G209900, Aqcoe6G212300, Aqcoe6G214000, Aqcoe6G214200, Aqcoe6G217400, Aqcoe6G220000, Aqcoe6G222600, Aqcoe6G223600, Aqcoe6G224200, Aqcoe6G227600,
Aqcoe6G235200, Aqcoe6G246000, Aqcoe6G247200, Aqcoe6G247900, Aqcoe6G250700, Aqcoe6G251400, Aqcoe6G254500, Aqcoe6G255000, Aqcoe6G257700, Aqcoe6G258100, Aqcoe6G259700, Aqcoe6G261300, Aqcoe6G261600, Aqcoe6G263500, Aqcoe6G264100, Aqcoe6G265200, Aqcoe6G265700, Aqcoe6G269900, Aqcoe6G272000, Aqcoe6G272300, Aqcoe6G273300, Aqcoe6G279100, Aqcoe6G279300, Aqcoe6G280200, Aqcoe6G283500,
Aqcoe6G285200, Aqcoe6G285300, Aqcoe6G286600, Aqcoe6G286900, Aqcoe6G288700, Aqcoe6G291300, Aqcoe6G291500, Aqcoe6G293400, Aqcoe6G296000, Aqcoe6G296200, Aqcoe6G299200, Aqcoe6G301100, Aqcoe6G301400, Aqcoe6G301700, Aqcoe6G301800, Aqcoe6G303500, Aqcoe6G303600, Aqcoe6G303900, Aqcoe6G306400, Aqcoe6G306500, Aqcoe6G307100, Aqcoe6G307300, Aqcoe6G312700, Aqcoe6G313500, Aqcoe6G314800,
Aqcoe6G315200, Aqcoe6G316900, Aqcoe6G318400, Aqcoe6G318700, Aqcoe6G320600, Aqcoe6G320700, Aqcoe6G321600, Aqcoe6G321700, Aqcoe6G323900, Aqcoe6G324100, Aqcoe6G324800, Aqcoe6G325700, Aqcoe6G326100, Aqcoe6G326200, Aqcoe6G327300, Aqcoe6G328200, Aqcoe6G328600, Aqcoe6G328700, Aqcoe7G000300, Aqcoe7G000700, Aqcoe7G001500, Aqcoe7G001700, Aqcoe7G002700, Aqcoe7G003000, Aqcoe7G003200,
Aqcoe7G003400, Aqcoe7G005700, Aqcoe7G005800, Aqcoe7G007100, Aqcoe7G009300, Aqcoe7G013500, Aqcoe7G013600, Aqcoe7G014600, Aqcoe7G016000, Aqcoe7G018000, Aqcoe7G018100, Aqcoe7G018300, Aqcoe7G019100, Aqcoe7G024600, Aqcoe7G024800, Aqcoe7G027400, Aqcoe7G029300, Aqcoe7G032000, Aqcoe7G032400, Aqcoe7G034300, Aqcoe7G036000, Aqcoe7G036100, Aqcoe7G036500, Aqcoe7G036600, Aqcoe7G041500,
Aqcoe7G043200, Aqcoe7G043700, Aqcoe7G044300, Aqcoe7G046600, Aqcoe7G047600, Aqcoe7G048300, Aqcoe7G048500, Aqcoe7G048800, Aqcoe7G050600, Aqcoe7G052000, Aqcoe7G052700, Aqcoe7G054200, Aqcoe7G056000, Aqcoe7G056300, Aqcoe7G057900, Aqcoe7G059100, Aqcoe7G063100, Aqcoe7G065100, Aqcoe7G065300, Aqcoe7G065600, Aqcoe7G073000, Aqcoe7G073800, Aqcoe7G074200, Aqcoe7G076900, Aqcoe7G077900,
Aqcoe7G079100, Aqcoe7G081100, Aqcoe7G082900, Aqcoe7G084100, Aqcoe7G087900, Aqcoe7G090300, Aqcoe7G091800, Aqcoe7G096500, Aqcoe7G099900, Aqcoe7G100400, Aqcoe7G104900, Aqcoe7G106600, Aqcoe7G107000, Aqcoe7G107100, Aqcoe7G108700, Aqcoe7G108900, Aqcoe7G109000, Aqcoe7G110600, Aqcoe7G111500, Aqcoe7G111600, Aqcoe7G116700, Aqcoe7G117100, Aqcoe7G120200, Aqcoe7G120300, Aqcoe7G120700,
Aqcoe7G121900, Aqcoe7G122400, Aqcoe7G122500, Aqcoe7G125400, Aqcoe7G129400, Aqcoe7G130200, Aqcoe7G133400, Aqcoe7G133700, Aqcoe7G137700, Aqcoe7G138300, Aqcoe7G138400, Aqcoe7G143700, Aqcoe7G147800, Aqcoe7G148600, Aqcoe7G151400, Aqcoe7G151500, Aqcoe7G151800, Aqcoe7G154000, Aqcoe7G154100, Aqcoe7G154600, Aqcoe7G155700, Aqcoe7G157900, Aqcoe7G159900, Aqcoe7G162100, Aqcoe7G165900,
Aqcoe7G167700, Aqcoe7G172500, Aqcoe7G174700, Aqcoe7G175800, Aqcoe7G181700, Aqcoe7G182400, Aqcoe7G182500, Aqcoe7G183100, Aqcoe7G184000, Aqcoe7G186200, Aqcoe7G187600, Aqcoe7G187800, Aqcoe7G190900, Aqcoe7G192500, Aqcoe7G197300, Aqcoe7G198600, Aqcoe7G198700, Aqcoe7G201000, Aqcoe7G202800, Aqcoe7G202900, Aqcoe7G203000, Aqcoe7G203300, Aqcoe7G207100, Aqcoe7G209500, Aqcoe7G210500,
Aqcoe7G211800, Aqcoe7G212800, Aqcoe7G213000, Aqcoe7G215100, Aqcoe7G215500, Aqcoe7G216400, Aqcoe7G216700, Aqcoe7G220800, Aqcoe7G221900, Aqcoe7G222200, Aqcoe7G223400, Aqcoe7G223900, Aqcoe7G225200, Aqcoe7G230000, Aqcoe7G231500, Aqcoe7G231600, Aqcoe7G238900, Aqcoe7G239500, Aqcoe7G239800, Aqcoe7G245200, Aqcoe7G245300, Aqcoe7G247100, Aqcoe7G247300, Aqcoe7G248800, Aqcoe7G249600,
Aqcoe7G252000, Aqcoe7G252900, Aqcoe7G253200, Aqcoe7G254000, Aqcoe7G254100, Aqcoe7G254200, Aqcoe7G254600, Aqcoe7G255900, Aqcoe7G259700, Aqcoe7G260600, Aqcoe7G273100, Aqcoe7G273300, Aqcoe7G273600, Aqcoe7G275000, Aqcoe7G275400, Aqcoe7G276700, Aqcoe7G280100, Aqcoe7G282300, Aqcoe7G282900, Aqcoe7G286500, Aqcoe7G289700, Aqcoe7G291100, Aqcoe7G296300, Aqcoe7G296400, Aqcoe7G298500,
Aqcoe7G303200, Aqcoe7G309500, Aqcoe7G309600, Aqcoe7G314700, Aqcoe7G325200, Aqcoe7G326800, Aqcoe7G327000, Aqcoe7G327600, Aqcoe7G332100, Aqcoe7G334200, Aqcoe7G334300, Aqcoe7G336300, Aqcoe7G336700, Aqcoe7G339200, Aqcoe7G340200, Aqcoe7G343100, Aqcoe7G343800, Aqcoe7G344600, Aqcoe7G346100, Aqcoe7G346300, Aqcoe7G347500, Aqcoe7G349200, Aqcoe7G359400, Aqcoe7G359900, Aqcoe7G360000,
Aqcoe7G364100, Aqcoe7G364600, Aqcoe7G365300, Aqcoe7G365900, Aqcoe7G367600, Aqcoe7G368600, Aqcoe7G369500, Aqcoe7G370300, Aqcoe7G372900, Aqcoe7G375600, Aqcoe7G376200, Aqcoe7G384100, Aqcoe7G385600, Aqcoe7G386300, Aqcoe7G386700, Aqcoe7G388500, Aqcoe7G391400, Aqcoe7G394000, Aqcoe7G394200, Aqcoe7G396500, Aqcoe7G398600, Aqcoe7G402400, Aqcoe7G406500, Aqcoe7G406600, Aqcoe7G409300,
Aqcoe7G410800, Aqcoe7G411300, Aqcoe7G412400, Aqcoe7G412500, Aqcoe7G412600, Aqcoe7G413200, Aqcoe7G414300, Aqcoe7G416500, Aqcoe7G418500, Aqcoe7G418900, Aqcoe7G419000, Aqcoe7G421100, Aqcoe7G421200, Aqcoe7G421400, Aqcoe7G424200, Aqcoe7G426700, Aqcoe7G426800, Aqcoe7G430900, Aqcoe7G432700, Aqcoe7G434500, Aqcoe7G436900, Aqcoe7G437400, Aqcoe7G437500, Aqcoe7G438000, Aqcoe7G439300,
Aqcoe7G441200, Aqcoe7G442200, Aqcoe7G442700, Aqcoe7G442900, Aqcoe7G443400
